EMBL GEMs Rudaea cellulosilytica DSM 22992: Methionine Metabolism
Organism: Rudaea cellulosilytica DSM 22992
17 reactions and 14 genes.
The model file names no subsystems; reactions are grouped by the subsystem or pathway that their identifiers have in BiGG, VMH, KEGG or MetaCyc, so a group may be only a fragment of its pathway.

reaction | equation | compartment | EC | gene rule | PMID
AHCi: Adenosylhomocysteinase | S-Adenosyl-L-homocysteine + H2O <-> Adenosine + L-Homocysteine | cytosol | 3.3.1.1 | WP_018972830.1 | -
CYSTS: Cystathionine beta synthase | L-Homocysteine + L-Serine -> L-Cystathionine + H2O | cytosol | 4.2.1.22 | WP_018971588.1 | -
CYSTGL: Cystathionine g lyase | L-Cystathionine + H2O -> 2-Oxobutanoate + L-Cysteine + Ammonium | cytosol | 4.4.1.1 | WP_020684033.1 | -
METB1: Metb1 | L-Cysteine + O Acetyl L homoserine -> Acetate + L-Cystathionine + H+ | cytosol | 2.5.1.48 | WP_018973278.1 | -
SHSL1: O-succinylhomoserine lyase (L-cysteine) | L-Cysteine + O-Succinyl-L-homoserine -> L-Cystathionine + H+ + Succinate | cytosol | 2.5.1.48 | WP_018972893.1 or WP_018973278.1 | -
METS: Methionine synthase | 5-Methyltetrahydrofolate + L-Homocysteine -> H+ + L-Methionine + 5,6,7,8-Tetrahydrofolate | cytosol | 2.1.1.13 | WP_018971405.1 or WP_018973446.1 | -
METAT: Methionine adenosyltransferase | ATP + H2O + L-Methionine -> S-Adenosyl-L-methionine + Phosphate + Diphosphate | cytosol | 2.5.1.6 | WP_018974758.1 | -
METGL: Methionine g lyase | H2O + L-Methionine -> 2-Oxobutanoate + Ammonium + Methanethiol | cytosol | 4.4.1.11 | WP_018973278.1 | -
METOX1s: Methionine oxidation (spontaneous) | Hydrogen peroxide + L-Methionine -> H2O + L-Methionine Sulfoxide | cytosol | - | none (spontaneous) | -
METSOXR1: L-methionine-S-oxide reductase | L-Methionine Sulfoxide + Reduced thioredoxin -> H2O + L-Methionine + Oxidized thioredoxin | cytosol | 1.8.4.14 | WP_018971853.1 | -
METOX2s: Methionine oxidation 2 (spontaneous) | Hydrogen peroxide + L-Methionine -> H2O + L-methionine-R-sulfoxide | cytosol | - | none (spontaneous) | -
METSOXR2: L-methionine-R-sulfoxide reductase | L-methionine-R-sulfoxide + Reduced thioredoxin -> H2O + L-Methionine + Oxidized thioredoxin | cytosol | 1.8.4.14 | WP_018971853.1 or WP_026293463.1 or (WP_018972419.1 and WP_026293463.1) or (WP_018974315.1 and WP_026293463.1) | -
METS_1: METS | 5-Methyltetrahydrofolate + L-Homocysteine -> L-Methionine + 5,6,7,8-Tetrahydrofolate | cytosol | 2.1.1.13 | WP_018971405.1 or WP_018973446.1 | -
HSERTA: Homoserine O trans acetylase | Acetyl-CoA + L-Homoserine <-> CoA + O Acetyl L homoserine | cytosol | 2.3.1.31 | WP_018972892.1 or WP_018974157.1 | -
HSST: Homoserine O-succinyltransferase | L-Homoserine + Succinyl-CoA -> CoA + O-Succinyl-L-homoserine | cytosol | 2.3.1.46 | - | -
SHSL2r: O-succinylhomoserine lyase (H2S) | Hydrogen sulfide + O-Succinyl-L-homoserine -> H+ + L-Homocysteine + Succinate | cytosol | 2.5.1.48 | WP_018973278.1 | -
SHSL4r: O succinylhomoserine lyase  elimination   reversible | H2O + O-Succinyl-L-homoserine -> 2-Oxobutanoate + H+ + Ammonium + Succinate | cytosol | 4.2.99.9 | WP_018973278.1 | -